GDP-L-fucose biosynthesis via de novo pathway in Coptotermes formosanus

Class: Nucleotide-sugar biosynthesis. Proteins placed by automatic annotation (unreviewed entries).

Other members. Genes: Cfor_02535 (A0A6L2PPN9)
